IMP biosynthesis via salvage pathway in Fluviispira multicolorata

Class: Purine metabolism. Proteins placed by automatic annotation (unreviewed entries).

Sub-pathway: IMP from hypoxanthine
Step 1 of 1: hypoxanthine phosphoribosyltransferase (EC 2.4.2.8). Genes: hpt (GCL57_00200, A0A833JEE2)
  GMP + diphosphate = guanine + 5-phospho-alpha-D-ribose 1-diphosphate [RHEA:25424]
  IMP + diphosphate = hypoxanthine + 5-phospho-alpha-D-ribose 1-diphosphate [RHEA:17973]
